Amino acid metabolism > biosynthesis > aspartate family > aspartate-derived amino acids > lysine > diaminopimelate epimerase
Amborella trichopoda, MapMan bin assignment (PLAZA 5.0)

Identifier: 4.1.2.2.3.4
Parent bin: Amino acid metabolism > biosynthesis > aspartate family > aspartate-derived amino acids > lysine

Genes assigned to this bin (1):
- ATR0033G037
